Organism: Glycine max
Source: MapMan bin assignment (PLAZA 5.0)

Genes assigned to this bin (2):
- LOC100306221 (uncharacterized LOC100306221)
- LOC102660330 (cytochrome c-type biogenesis CcmH-like mitochondrial protein)

MapMan bin: Cellular respiration > oxidative phosphorylation > cytochrome c > CCM cytochrome c maturation system (system I) > apocytochrome-heme assembly complex > component CcmH
Identifier: 2.4.4.2.3.3
Parent bin: Cellular respiration > oxidative phosphorylation > cytochrome c > CCM cytochrome c maturation system (system I) > apocytochrome-heme assembly complex
